EMBL GEMs Marinitoga hydrogenitolerans DSM 16785: Alternate Carbon Metabolism
Organism: Marinitoga hydrogenitolerans DSM 16785
62 reactions and 61 genes.
The model file names no subsystems; reactions are grouped by the subsystem or pathway that their identifiers have in BiGG, VMH, KEGG or MetaCyc, so a group may be only a fragment of its pathway.

1. Alpha-amylase (AAMYL)
   1,4-alpha-D-glucan → Maltohexaose  (cytosol)
   Genes: WP_084670695.1

2. Maltodextrin glucosidase (maltohexaose) (MLTG4), EC 3.2.1.20
   H2O + Maltohexaose → D-Glucose + Maltopentaose  (cytosol)
   Genes: WP_072863800.1 or WP_072865078.1

3. Maltodextrin glucosidase (maltopentaose) (MLTG3), EC 3.2.1.74
   H2O + Maltopentaose → D-Glucose + Maltotetraose  (cytosol)
   Genes: WP_072863800.1 or WP_072865078.1

4. Maltodextrin glucosidase (maltotetraose) (MLTG2)
   H2O + Maltotetraose → D-Glucose + Maltotriose  (cytosol)
   Genes: WP_072862746.1 or WP_072863800.1 or WP_072865078.1

5. Maltodextrin glucosidase (maltotriose) (MLTG1), EC 3.2.1.20
   H2O + Maltotriose → D-Glucose + Maltose  (cytosol)
   Genes: WP_072862746.1 or WP_072863800.1 or WP_072865078.1

6. Maltose trehalose isomerase (MTI), EC 5.4.99.16
   Trehalose ⇌ Maltose  (cytosol)
   Genes: WP_072864909.1

7. Acetyl-CoA:acetoacetyl-CoA transferase (ACACCT), EC 2.8.3.8
   Acetoacetate + Acetyl-CoA → Acetoacetyl-CoA + Acetate  (cytosol)
   Genes: WP_072865601.1 and WP_072865603.1

8. N-acetylmuramate 6-phosphate hydrolase (ACM6PH), EC 4.2.1.126
   N-acetylmuramate 6-phosphate + H2O → N-Acetyl-D-glucosamine 6-phosphate + D-Lactate  (cytosol)
   Genes: WP_072865897.1

9. N-acetylglucosamine-6-phosphate deacetylase (AGDC), EC 3.5.1.25
   N-Acetyl-D-glucosamine 6-phosphate + H2O → Acetate + D-Glucosamine 6-phosphate  (cytosol)
   Genes: WP_072865899.1

10. Glucosamine-6-phosphate deaminase (G6PDA), EC 3.5.99.6
   D-Glucosamine 6-phosphate + H2O → D-Fructose 6-phosphate + Ammonium  (cytosol)
   Genes: WP_072865898.1

11. Mannose-6-phosphate isomerase (MAN6PI), EC 5.3.1.8
   D-Mannose 6-phosphate ⇌ D-Fructose 6-phosphate  (cytosol)
   Genes: WP_072862877.1

12. N-acetylmannosamine 6-phosphate epimerase (AMANAPEr), EC 5.1.3.9
   N-Acetyl-D-mannosamine 6-phosphate ⇌ N-Acetyl-D-glucosamine 6-phosphate  (cytosol)

13. N-Acetylneuraminate lyase (ACNML), EC 4.1.3.3
   N-Acetylneuraminate → N-Acetyl-D-mannosamine + Pyruvate  (cytosol)

14. N-acetyl-D-mannosamine kinase (AMANK), EC 2.7.1.60
   N-Acetyl-D-mannosamine + ATP → N-Acetyl-D-mannosamine 6-phosphate + ADP + H+  (cytosol)

15. Alcohol dehydrogenase (glycerol) (ALCD19), EC 1.1.1.72
   D-Glyceraldehyde + H+ + NADH ⇌ Glycerol + NAD+  (cytosol)
   Genes: WP_072862677.1 and WP_072865284.1

16. Glycerol kinase (GLYK), EC 2.7.1.30
   ATP + Glycerol → ADP + Glycerol 3-phosphate + H+  (cytosol)
   Genes: WP_072862434.1

17. Glycerol-3-phosphate dehydrogenase (NADP) (G3PD2), EC 1.1.1.94
   Glycerol 3-phosphate + NADP+ ⇌ Dihydroxyacetone phosphate + H+ + NADPH  (cytosol)
   Genes: WP_072863817.1

18. Alkaline phosphatase (ALKP), EC 3.1.3.2
   Dihydroxyacetone phosphate + H2O → Dihydroxyacetone + Phosphate  (cytosol)
   Genes: WP_072864862.1

19. Tagatose-bisphosphate aldolase (TGBPA), EC 4.1.2.40
   D-Tagatose 1,6-biphosphate ⇌ Dihydroxyacetone phosphate + Glyceraldehyde 3-phosphate  (cytosol)

20. Alcohol dehydrogenase (butanol) (ALCD4), EC 1.1.1, 1.1.1.-
   NAD+ + Butanol ⇌ Butanal + H+ + NADH  (cytosol)
   Genes: WP_072862734.1

21. Allantoate amidohydrolase (ALLTAMH), EC 3.5.3.9
   Allantoate + 2 H+ + 2 H2O → CO2 + 2 Ammonium + (-)-Ureidoglycolate  (cytosol)

22. L-fucose isomerase (ARABDI), EC 5.3.1.3
   D Arabinose ⇌ D-Ribulose  (cytosol)
   Genes: WP_084670748.1

23. L-arabinose isomerase (ARAI), EC 5.3.1.4
   L-Arabinose ⇌ L-Ribulose  (cytosol)

24. L-ribulokinase (L-ribulose) (RBK_L1), EC 2.7.1.16
   ATP + L-Ribulose → ADP + H+ + L-Ribulose 5-phosphate  (cytosol)

25. L-ribulose-phosphate 4-epimerase (RBP4E), EC 5.1.3.4
   L-Ribulose 5-phosphate ⇌ D-Xylulose 5-phosphate  (cytosol)
   Genes: WP_072864489.1

26. Arginine deiminase (ARGDr), EC 3.5.3.6
   L-Arginine + H2O → L-Citrulline + Ammonium  (cytosol)
   Genes: WP_072862280.1

27. Acetyl-CoA:butyrate-CoA transferase (BUTCT), EC 2.8.3.8
   Acetyl-CoA + Butyrate (n-C4:0) → Acetate + Butanoyl-CoA  (cytosol)
   Genes: WP_072865601.1 and WP_072865603.1

28. 3,5-cyclic-nucleotide phosphodiesterase (CDGUNPD)
   H2O + Cyclic diguanosine monophosphate → H+ + 5-Phosphoguanylyl(3->5)guanosine  (cytosol)
   Genes: WP_072862882.1 or WP_072863486.1 or WP_072864011.1 or WP_072864520.1 or WP_072864692.1 or WP_072865224.1 or WP_072865228.1 or WP_072865575.1 or WP_072865891.1 or WP_084670782.1

29. Cytidine hydrolase (CYTDH), EC 3.2.2.8
   Cytidine + H2O → Cytosine + D-Ribose  (cytosol)
   Genes: WP_072865324.1

30. Ribokinase (RBK), EC 2.7.1.15
   ATP + D-Ribose → ADP + H+ + Alpha-D-Ribose 5-phosphate  (cytosol)
   Genes: WP_072865438.1 or WP_072866115.1

31. Deoxyribokinase (DRBK), EC 2.7.1.15
   ATP + Deoxyribose → 2-Deoxy-D-ribose 5-phosphate + ADP + H+  (cytosol)
   Genes: WP_072865438.1

32. Deoxyribose-phosphate aldolase (DRPA), EC 4.1.2.4
   2-Deoxy-D-ribose 5-phosphate → Acetaldehyde + Glyceraldehyde 3-phosphate  (cytosol)
   Genes: WP_072864065.1

33. Beta-fructofuranosidase (FFSD), EC 3.2.1.26
   H2O + Sucrose 6-phosphate → D-Fructose + D-Glucose 6-phosphate  (cytosol)

34. Hexokinase (D-fructose:ATP) (HEX7), EC 2.7.1.4
   ATP + D-Fructose → ADP + D-Fructose 6-phosphate + H+  (cytosol)
   Genes: WP_072862168.1

35. Phosphoglucomutase (PGMT), EC 5.4.2.5
   D-Glucose 1-phosphate ⇌ D-Glucose 6-phosphate  (cytosol)
   Genes: WP_072863615.1

36. Fructose-1-phosphate kinase (FRUK), EC 2.7.1.56
   ATP + D-Fructose 1-phosphate → ADP + D-Fructose 1,6-bisphosphate + H+  (cytosol)
   Genes: WP_072863337.1 or WP_072864236.1

37. A-galactosidase (melibiose) (GALS3), EC 3.2.1.22
   H2O + Melibiose → D-Galactose + D-Glucose  (cytosol)
   Genes: WP_072862464.1 or WP_072863800.1

38. Galactokinase (GALKr), EC 2.7.1.6
   ATP + D-Galactose ⇌ ADP + Alpha-D-Galactose 1-phosphate + H+  (cytosol)
   Genes: WP_072862460.1

39. UDPglucose--hexose-1-phosphate uridylyltransferase (UGLT), EC 2.7.7.12
   Alpha-D-Galactose 1-phosphate + UDPglucose ⇌ D-Glucose 1-phosphate + UDPgalactose  (cytosol)

40. UDPglucose 4-epimerase (UDPG4E), EC 5.1.3.2
   UDPglucose ⇌ UDPgalactose  (cytosol)
   Genes: WP_072865757.1 or WP_072866069.1 or WP_072866079.1

41. Hydroxypyruvate isomerase (HPYRI), EC 5.3.1.22
   Hydroxypyruvate ⇌ 2-Hydroxy-3-oxopropanoate  (cytosol)

42. Tartronate semialdehyde reductase (TRSARr), EC 1.1.1.60
   2-Hydroxy-3-oxopropanoate + H+ + NADH ⇌ (R)-Glycerate + NAD+  (cytosol)

43. Hydroxypyruvate reductase (NADH) (HPYRRx), EC 1.1.1.81
   H+ + Hydroxypyruvate + NADH → (R)-Glycerate + NAD+  (cytosol)
   Genes: WP_072863047.1 or WP_072864258.1 or WP_072864962.1

44. Acetyl-CoA:hexanoate-CoA transferase (HXCT), EC 2.8.3.8
   Acetyl-CoA + Hexanoate (n-C6:0) → Acetate + Hexanoyl-CoA (n-C6:0CoA)  (cytosol)
   Genes: WP_072865601.1 and WP_072865603.1

45. Ketoinositol reductase (INOSR)
   Myo-Inositol + NADP+ ⇌ H+ + NADPH + 2-Inosose  (cytosol)
   Genes: WP_072862497.1

46. Lactaldehyde dehydrogenase (LCADi), EC 1.2.1.22
   H2O + L-Lactaldehyde + NAD+ → 2 H+ + L-Lactate + NADH  (cytosol)
   Genes: WP_072862734.1

47. Lacaldehyde reductase (S-propane-1,2-diol forming) (LCARS), EC 1.1.1.77
   H+ + L-Lactaldehyde + NADH ⇌ (S)-Propane-1,2-diol + NAD+  (cytosol)
   Genes: WP_072862442.1

48. Malate decarboxylating oxidoreductase (decarboxylating) (MALDDH), EC 1.1.1.83
   D-Malate + NAD+ → CO2 + NADH + Pyruvate  (cytosol)
   Genes: WP_072862483.1

49. Maltodextrin glucosidase (maltoheptaose) (MLTG5), EC 3.2.1.20
   H2O + Maltoheptaose → D-Glucose + Maltohexaose  (cytosol)
   Genes: WP_072863800.1 or WP_072865078.1

50. Methylmalonyl-CoA mutase (MMM2), EC 5.4.99.2
   Succinyl-CoA → (R)-Methylmalonyl-CoA  (cytosol)
   Genes: WP_072865480.1 and WP_072865482.1

51. Methylmalonyl-CoA epimerase (MME), EC 5.1.99.1
   (R)-Methylmalonyl-CoA ⇌ (S)-Methylmalonyl-CoA  (cytosol)
   Genes: WP_072865484.1

52. Methylmalonyl-CoA decarboxylase (MMCD), EC 4.1.1.9
   H+ + (S)-Methylmalonyl-CoA → CO2 + Propanoyl-CoA  (cytosol)

53. Pyruvate synthase (POR3b)
   2-Oxobutanoate + CoA + Ferredoxin (oxidized form 4:2) ⇌ CO2 + H+ + Propanoyl-CoA + Ferredoxin (reduced form 4:2)  (cytosol)
   Genes: WP_047264906.1 and WP_047264907.1 and WP_072863370.1 and WP_072863372.1

54. 4-methyl-2-oxopentaoate dehydrogenase (ferredoxin) (VOR1b)
   4-Methyl-2-oxopentanoate + CoA + Ferredoxin (oxidized form 4:2) ⇌ CO2 + H+ + Isovaleryl-CoA + Ferredoxin (reduced form 4:2)  (cytosol)
   Genes: WP_047264906.1 and WP_047264907.1 and WP_072863370.1 and WP_072863372.1

55. 3-methyl-2-oxobutanoate dehydrogenase (ferredoxin) (VOR2b)
   3-Methyl-2-oxobutanoate + CoA + Ferredoxin (oxidized form 4:2) ⇌ CO2 + H+ + Isobutyryl-CoA + Ferredoxin (reduced form 4:2)  (cytosol)
   Genes: WP_047264906.1 and WP_047264907.1 and WP_072863370.1 and WP_072863372.1

56. 3-methyl-2-oxopentanoate dehydrogenase (ferredoxin) (VOR3b)
   (S)-3-Methyl-2-oxopentanoate + CoA + Ferredoxin (oxidized form 4:2) ⇌ CO2 + H+ + 2-Methylbutanoyl-CoA + Ferredoxin (reduced form 4:2)  (cytosol)
   Genes: WP_047264906.1 and WP_047264907.1 and WP_072863370.1 and WP_072863372.1

57. 3-oxoacid CoA-transferase (Succinyl-CoA: 3-methylbutanoate) (OCOAT2r)
   Succinyl-CoA + 3-Methylbutanoic acid ⇌ Succinate + Isovaleryl-CoA  (cytosol)
   Genes: WP_072864845.1

58. Phenylacetate-CoA ligase (PACCOAL), EC 6.2.1.30
   ATP + CoA + Phenylacetic acid → AMP + Phenylacetyl-CoA + Diphosphate  (cytosol)

59. Phosphofructokinase (PFK_2), EC 2.7.1.56
   ATP + D-Tagatose 6-phosphate → ADP + H+ + D-Tagatose 1,6-biphosphate  (cytosol)
   Genes: WP_072863193.1

60. Phosphoglycolate phosphatase (PGLYCP), EC 3.1.3.18
   2-Phosphoglycolate + H2O → Glycolate + Phosphate  (cytosol)
   Genes: WP_072864014.1 or WP_084670725.1

61. Phosphomannomutase (PMANM), EC 5.4.2.8
   D-Mannose 1-phosphate ⇌ D-Mannose 6-phosphate  (cytosol)
   Genes: WP_072863832.1

62. Uridine hydrolase (URIH), EC 3.2.2.3
   H2O + Uridine → D-Ribose + Uracil  (cytosol)
   Genes: WP_072865324.1